Coenzyme A biosynthesis in Actinokineospora auranticolor

Class: Cofactor biosynthesis. Proteins placed by automatic annotation (unreviewed entries).

Sub-pathway: CoA from (R)-pantothenate
Step 1 of 5: pantothenate kinase (EC 2.7.1.33). Genes: coaA (CLV40_13918, A0A2S6GBS2), coaX (CLV40_12774, A0A2S6GE89)
  (R)-pantothenate + ATP = (R)-4'-phosphopantothenate + ADP + H(+) [RHEA:16373]
Step 3 of 5: phosphopantothenoylcysteine decarboxylase (EC 4.1.1.36); phosphopantothenate--cysteine ligase (CTP) (EC 6.3.2.5). Genes: coaBC (CLV40_12315, A0A2S6GFB1)
  N-[(R)-4-phosphopantothenoyl]-L-cysteine + H(+) = (R)-4'-phosphopantetheine + CO2 [RHEA:16793]
  (R)-4'-phosphopantothenate + L-cysteine + CTP = N-[(R)-4-phosphopantothenoyl]-L-cysteine + CMP + diphosphate + H(+) [RHEA:19397]
Step 4 of 5: pantetheine-phosphate adenylyltransferase (EC 2.7.7.3). Genes: coaD (CLV40_12080, A0A2S6GGK3)
  (R)-4'-phosphopantetheine + ATP + H(+) = 3'-dephospho-CoA + diphosphate [RHEA:19801]
Step 5 of 5: dephospho-CoA kinase (EC 2.7.1.24). Genes: coaE (CLV40_1552, A0A2S6GAY0)
  3'-dephospho-CoA + ATP = ADP + CoA + H(+) [RHEA:18245]
